L-methionine biosynthesis via salvage pathway in Marine Group I thaumarchaeote SCGC AAA799-E16

Class: Amino-acid biosynthesis. Proteins placed by automatic annotation (unreviewed entries).

Sub-pathway: S-methyl-5-thio-alpha-D-ribose 1-phosphate from S-methyl-5'-thioadenosine (phosphorylase route)
Step 1 of 1: S-methyl-5'-thioadenosine phosphorylase (EC 2.4.2.28). Genes: mtnP (AAA799E16_00974, A0A081S5W2)
  S-methyl-5'-thioadenosine + phosphate = 5-(methylsulfanyl)-alpha-D-ribose 1-phosphate + adenine [RHEA:11852]
